Regulon: Ciclev10025122m.g targets
Species: Citrus clementina
Database: PlantRegMap
Method: promoter scan with the factor's binding motif, no further support

Genes with the motif in their promoter (857):
Ciclev10000021m.g, Ciclev10000069m.g, Ciclev10000077m.g, Ciclev10000084m.g, Ciclev10000138m.g, Ciclev10000174m.g, Ciclev10000209m.g, Ciclev10000238m.g, Ciclev10000275m.g, Ciclev10000298m.g, Ciclev10000310m.g, Ciclev10000325m.g, Ciclev10000343m.g, Ciclev10000356m.g, Ciclev10000376m.g, Ciclev10000415m.g, Ciclev10000479m.g, Ciclev10000483m.g, Ciclev10000500m.g, Ciclev10000527m.g, Ciclev10000554m.g, Ciclev10000564m.g, Ciclev10000672m.g, Ciclev10000815m.g, Ciclev10000871m.g,
Ciclev10000902m.g, Ciclev10000926m.g, Ciclev10000948m.g, Ciclev10000997m.g, Ciclev10001015m.g, Ciclev10001017m.g, Ciclev10001026m.g, Ciclev10001043m.g, Ciclev10001192m.g, Ciclev10001229m.g, Ciclev10001310m.g, Ciclev10001347m.g, Ciclev10001388m.g, Ciclev10001389m.g, Ciclev10001415m.g, Ciclev10001419m.g, Ciclev10001450m.g, Ciclev10001461m.g, Ciclev10001560m.g, Ciclev10001569m.g, Ciclev10001661m.g, Ciclev10001720m.g, Ciclev10001727m.g, Ciclev10001753m.g, Ciclev10001759m.g,
Ciclev10001800m.g, Ciclev10001857m.g, Ciclev10001864m.g, Ciclev10001869m.g, Ciclev10001886m.g, Ciclev10001938m.g, Ciclev10001967m.g, Ciclev10002002m.g, Ciclev10002053m.g, Ciclev10002068m.g, Ciclev10002113m.g, Ciclev10002163m.g, Ciclev10002204m.g, Ciclev10002239m.g, Ciclev10002332m.g, Ciclev10002333m.g, Ciclev10002389m.g, Ciclev10002430m.g, Ciclev10002523m.g, Ciclev10002540m.g, Ciclev10002601m.g, Ciclev10002627m.g, Ciclev10002780m.g, Ciclev10002915m.g, Ciclev10002988m.g,
Ciclev10002998m.g, Ciclev10003003m.g, Ciclev10003050m.g, Ciclev10003071m.g, Ciclev10003160m.g, Ciclev10003172m.g, Ciclev10003190m.g, Ciclev10003191m.g, Ciclev10003241m.g, Ciclev10003246m.g, Ciclev10003272m.g, Ciclev10003281m.g, Ciclev10003284m.g, Ciclev10003312m.g, Ciclev10003338m.g, Ciclev10003345m.g, Ciclev10003359m.g, Ciclev10003364m.g, Ciclev10003407m.g, Ciclev10003413m.g, Ciclev10003486m.g, Ciclev10003616m.g, Ciclev10003640m.g, Ciclev10003738m.g, Ciclev10003744m.g,
Ciclev10003747m.g, Ciclev10003834m.g, Ciclev10003888m.g, Ciclev10003918m.g, Ciclev10003935m.g, Ciclev10003936m.g, Ciclev10003967m.g, Ciclev10004045m.g, Ciclev10004096m.g, Ciclev10004114m.g, Ciclev10004137m.g, Ciclev10004190m.g, Ciclev10004216m.g, Ciclev10004236m.g, Ciclev10004410m.g, Ciclev10004427m.g, Ciclev10004492m.g, Ciclev10004493m.g, Ciclev10004498m.g, Ciclev10004501m.g, Ciclev10004535m.g, Ciclev10004567m.g, Ciclev10004927m.g, Ciclev10004974m.g, Ciclev10005086m.g,
Ciclev10005111m.g, Ciclev10005271m.g, Ciclev10005298m.g, Ciclev10005301m.g, Ciclev10005335m.g, Ciclev10005352m.g, Ciclev10005388m.g, Ciclev10005402m.g, Ciclev10005468m.g, Ciclev10005529m.g, Ciclev10005596m.g, Ciclev10005659m.g, Ciclev10005697m.g, Ciclev10005725m.g, Ciclev10005869m.g, Ciclev10005872m.g, Ciclev10005888m.g, Ciclev10005909m.g, Ciclev10005981m.g, Ciclev10005987m.g, Ciclev10006070m.g, Ciclev10006176m.g, Ciclev10006257m.g, Ciclev10006282m.g, Ciclev10006301m.g,
Ciclev10006315m.g, Ciclev10006389m.g, Ciclev10006400m.g, Ciclev10006435m.g, Ciclev10006481m.g, Ciclev10006496m.g, Ciclev10006528m.g, Ciclev10006533m.g, Ciclev10006553m.g, Ciclev10006661m.g, Ciclev10006671m.g, Ciclev10006700m.g, Ciclev10006712m.g, Ciclev10006764m.g, Ciclev10006815m.g, Ciclev10006822m.g, Ciclev10006834m.g, Ciclev10006880m.g, Ciclev10006897m.g, Ciclev10006920m.g, Ciclev10006961m.g, Ciclev10006982m.g, Ciclev10007063m.g, Ciclev10007072m.g, Ciclev10007138m.g,
Ciclev10007151m.g, Ciclev10007216m.g, Ciclev10007261m.g, Ciclev10007288m.g, Ciclev10007360m.g, Ciclev10007502m.g, Ciclev10007523m.g, Ciclev10007545m.g, Ciclev10007670m.g, Ciclev10007739m.g, Ciclev10007796m.g, Ciclev10007810m.g, Ciclev10007832m.g, Ciclev10007863m.g, Ciclev10007865m.g, Ciclev10007872m.g, Ciclev10007873m.g, Ciclev10007877m.g, Ciclev10007883m.g, Ciclev10007906m.g, Ciclev10007919m.g, Ciclev10007950m.g, Ciclev10007967m.g, Ciclev10008052m.g, Ciclev10008076m.g,
Ciclev10008080m.g, Ciclev10008091m.g, Ciclev10008099m.g, Ciclev10008107m.g, Ciclev10008109m.g, Ciclev10008136m.g, Ciclev10008156m.g, Ciclev10008197m.g, Ciclev10008200m.g, Ciclev10008310m.g, Ciclev10008315m.g, Ciclev10008334m.g, Ciclev10008345m.g, Ciclev10008349m.g, Ciclev10008455m.g, Ciclev10008480m.g, Ciclev10008523m.g, Ciclev10008544m.g, Ciclev10008555m.g, Ciclev10008557m.g, Ciclev10008583m.g, Ciclev10008623m.g, Ciclev10008698m.g, Ciclev10008722m.g, Ciclev10008732m.g,
Ciclev10008748m.g, Ciclev10008766m.g, Ciclev10008813m.g, Ciclev10008923m.g, Ciclev10008931m.g, Ciclev10009021m.g, Ciclev10009205m.g, Ciclev10009255m.g, Ciclev10009261m.g, Ciclev10009263m.g, Ciclev10009281m.g, Ciclev10009295m.g, Ciclev10009343m.g, Ciclev10009387m.g, Ciclev10009395m.g, Ciclev10009443m.g, Ciclev10009455m.g, Ciclev10009474m.g, Ciclev10009498m.g, Ciclev10009522m.g, Ciclev10009697m.g, Ciclev10009722m.g, Ciclev10009752m.g, Ciclev10009764m.g, Ciclev10009817m.g,
Ciclev10009825m.g, Ciclev10009911m.g, Ciclev10009939m.g, Ciclev10009942m.g, Ciclev10009959m.g, Ciclev10010012m.g, Ciclev10010060m.g, Ciclev10010075m.g, Ciclev10010078m.g, Ciclev10010110m.g, Ciclev10010129m.g, Ciclev10010194m.g, Ciclev10010262m.g, Ciclev10010311m.g, Ciclev10010312m.g, Ciclev10010346m.g, Ciclev10010442m.g, Ciclev10010492m.g, Ciclev10010509m.g, Ciclev10010555m.g, Ciclev10010559m.g, Ciclev10010601m.g, Ciclev10010602m.g, Ciclev10010684m.g, Ciclev10011009m.g,
Ciclev10011018m.g, Ciclev10011040m.g, Ciclev10011082m.g, Ciclev10011176m.g, Ciclev10011231m.g, Ciclev10011267m.g, Ciclev10011268m.g, Ciclev10011288m.g, Ciclev10011302m.g, Ciclev10011356m.g, Ciclev10011383m.g, Ciclev10011407m.g, Ciclev10011651m.g, Ciclev10011705m.g, Ciclev10011732m.g, Ciclev10011736m.g, Ciclev10011737m.g, Ciclev10011768m.g, Ciclev10011770m.g, Ciclev10011785m.g, Ciclev10011789m.g, Ciclev10011813m.g, Ciclev10011814m.g, Ciclev10011875m.g, Ciclev10011912m.g,
Ciclev10011929m.g, Ciclev10012004m.g, Ciclev10012044m.g, Ciclev10012055m.g, Ciclev10012140m.g, Ciclev10012172m.g, Ciclev10012178m.g, Ciclev10012242m.g, Ciclev10012248m.g, Ciclev10012327m.g, Ciclev10012332m.g, Ciclev10012450m.g, Ciclev10012508m.g, Ciclev10012537m.g, Ciclev10012547m.g, Ciclev10012571m.g, Ciclev10012710m.g, Ciclev10012717m.g, Ciclev10012900m.g, Ciclev10012907m.g, Ciclev10012909m.g, Ciclev10013034m.g, Ciclev10013044m.g, Ciclev10013046m.g, Ciclev10013093m.g,
Ciclev10013108m.g, Ciclev10013115m.g, Ciclev10013195m.g, Ciclev10013206m.g, Ciclev10013294m.g, Ciclev10013309m.g, Ciclev10013314m.g, Ciclev10013328m.g, Ciclev10013333m.g, Ciclev10013374m.g, Ciclev10013394m.g, Ciclev10013413m.g, Ciclev10013422m.g, Ciclev10013460m.g, Ciclev10013489m.g, Ciclev10013507m.g, Ciclev10013552m.g, Ciclev10013589m.g, Ciclev10013598m.g, Ciclev10013653m.g, Ciclev10013655m.g, Ciclev10013682m.g, Ciclev10013714m.g, Ciclev10013731m.g, Ciclev10013747m.g,
Ciclev10013857m.g, Ciclev10013947m.g, Ciclev10014024m.g, Ciclev10014106m.g, Ciclev10014117m.g, Ciclev10014126m.g, Ciclev10014133m.g, Ciclev10014294m.g, Ciclev10014324m.g, Ciclev10014382m.g, Ciclev10014403m.g, Ciclev10014472m.g, Ciclev10014628m.g, Ciclev10014643m.g, Ciclev10014696m.g, Ciclev10014844m.g, Ciclev10014852m.g, Ciclev10014880m.g, Ciclev10014940m.g, Ciclev10014963m.g, Ciclev10014997m.g, Ciclev10015022m.g, Ciclev10015040m.g, Ciclev10015069m.g, Ciclev10015070m.g,
Ciclev10015086m.g, Ciclev10015123m.g, Ciclev10015139m.g, Ciclev10015145m.g, Ciclev10015153m.g, Ciclev10015211m.g, Ciclev10015212m.g, Ciclev10015219m.g, Ciclev10015229m.g, Ciclev10015230m.g, Ciclev10015261m.g, Ciclev10015266m.g, Ciclev10015333m.g, Ciclev10015368m.g, Ciclev10015417m.g, Ciclev10015474m.g, Ciclev10015670m.g, Ciclev10015744m.g, Ciclev10015844m.g, Ciclev10015874m.g, Ciclev10016010m.g, Ciclev10016013m.g, Ciclev10016020m.g, Ciclev10016174m.g, Ciclev10016186m.g,
Ciclev10016221m.g, Ciclev10016308m.g, Ciclev10016341m.g, Ciclev10016351m.g, Ciclev10016385m.g, Ciclev10016402m.g, Ciclev10016420m.g, Ciclev10016445m.g, Ciclev10016502m.g, Ciclev10016532m.g, Ciclev10016552m.g, Ciclev10016586m.g, Ciclev10016629m.g, Ciclev10016680m.g, Ciclev10016775m.g, Ciclev10016863m.g, Ciclev10016869m.g, Ciclev10016919m.g, Ciclev10016932m.g, Ciclev10016943m.g, Ciclev10016973m.g, Ciclev10016989m.g, Ciclev10017037m.g, Ciclev10017072m.g, Ciclev10017084m.g,
Ciclev10017085m.g, Ciclev10017097m.g, Ciclev10017098m.g, Ciclev10017127m.g, Ciclev10017178m.g, Ciclev10017232m.g, Ciclev10017249m.g, Ciclev10017327m.g, Ciclev10017329m.g, Ciclev10017345m.g, Ciclev10017427m.g, Ciclev10017470m.g, Ciclev10017508m.g, Ciclev10017509m.g, Ciclev10017547m.g, Ciclev10017575m.g, Ciclev10017601m.g, Ciclev10017642m.g, Ciclev10017647m.g, Ciclev10017652m.g, Ciclev10017667m.g, Ciclev10017684m.g, Ciclev10017735m.g, Ciclev10017822m.g, Ciclev10017841m.g,
Ciclev10017877m.g, Ciclev10017924m.g, Ciclev10018001m.g, Ciclev10018022m.g, Ciclev10018072m.g, Ciclev10018082m.g, Ciclev10018132m.g, Ciclev10018145m.g, Ciclev10018150m.g, Ciclev10018172m.g, Ciclev10018228m.g, Ciclev10018232m.g, Ciclev10018364m.g, Ciclev10018420m.g, Ciclev10018473m.g, Ciclev10018486m.g, Ciclev10018538m.g, Ciclev10018551m.g, Ciclev10018562m.g, Ciclev10018583m.g, Ciclev10018592m.g, Ciclev10018602m.g, Ciclev10018710m.g, Ciclev10018724m.g, Ciclev10018741m.g,
Ciclev10018760m.g, Ciclev10018770m.g, Ciclev10018796m.g, Ciclev10018820m.g, Ciclev10018865m.g, Ciclev10018897m.g, Ciclev10018904m.g, Ciclev10018912m.g, Ciclev10018935m.g, Ciclev10018953m.g, Ciclev10018970m.g, Ciclev10019054m.g, Ciclev10019067m.g, Ciclev10019090m.g, Ciclev10019115m.g, Ciclev10019137m.g, Ciclev10019174m.g, Ciclev10019226m.g, Ciclev10019281m.g, Ciclev10019329m.g, Ciclev10019496m.g, Ciclev10019518m.g, Ciclev10019562m.g, Ciclev10019765m.g, Ciclev10019794m.g,
Ciclev10019810m.g, Ciclev10019816m.g, Ciclev10019897m.g, Ciclev10019899m.g, Ciclev10019902m.g, Ciclev10019946m.g, Ciclev10020017m.g, Ciclev10020095m.g, Ciclev10020158m.g, Ciclev10020196m.g, Ciclev10020207m.g, Ciclev10020241m.g, Ciclev10020245m.g, Ciclev10020313m.g, Ciclev10020315m.g, Ciclev10020318m.g, Ciclev10020391m.g, Ciclev10020399m.g, Ciclev10020518m.g, Ciclev10020545m.g, Ciclev10020548m.g, Ciclev10020563m.g, Ciclev10020565m.g, Ciclev10020573m.g, Ciclev10020608m.g,
Ciclev10020614m.g, Ciclev10020624m.g, Ciclev10020631m.g, Ciclev10020652m.g, Ciclev10020692m.g, Ciclev10020702m.g, Ciclev10020717m.g, Ciclev10020772m.g, Ciclev10020839m.g, Ciclev10020840m.g, Ciclev10020878m.g, Ciclev10020889m.g, Ciclev10020897m.g, Ciclev10020943m.g, Ciclev10020944m.g, Ciclev10020967m.g, Ciclev10020999m.g, Ciclev10021032m.g, Ciclev10021075m.g, Ciclev10021076m.g, Ciclev10021242m.g, Ciclev10021255m.g, Ciclev10021259m.g, Ciclev10021279m.g, Ciclev10021285m.g,
Ciclev10021296m.g, Ciclev10021324m.g, Ciclev10021379m.g, Ciclev10021427m.g, Ciclev10021489m.g, Ciclev10021645m.g, Ciclev10021719m.g, Ciclev10021823m.g, Ciclev10021832m.g, Ciclev10021862m.g, Ciclev10022033m.g, Ciclev10022056m.g, Ciclev10022082m.g, Ciclev10022091m.g, Ciclev10022154m.g, Ciclev10022164m.g, Ciclev10022276m.g, Ciclev10022382m.g, Ciclev10022623m.g, Ciclev10022624m.g, Ciclev10022806m.g, Ciclev10022854m.g, Ciclev10022858m.g, Ciclev10022935m.g, Ciclev10022979m.g,
Ciclev10022990m.g, Ciclev10023003m.g, Ciclev10023026m.g, Ciclev10023107m.g, Ciclev10023145m.g, Ciclev10023243m.g, Ciclev10023256m.g, Ciclev10023257m.g, Ciclev10023279m.g, Ciclev10023371m.g, Ciclev10023375m.g, Ciclev10023386m.g, Ciclev10023427m.g, Ciclev10023437m.g, Ciclev10023465m.g, Ciclev10023478m.g, Ciclev10023525m.g, Ciclev10023572m.g, Ciclev10023627m.g, Ciclev10023665m.g, Ciclev10023719m.g, Ciclev10023728m.g, Ciclev10023755m.g, Ciclev10023756m.g, Ciclev10023764m.g,
Ciclev10023830m.g, Ciclev10023834m.g, Ciclev10023878m.g, Ciclev10023894m.g, Ciclev10023940m.g, Ciclev10023945m.g, Ciclev10023951m.g, Ciclev10023966m.g, Ciclev10023978m.g, Ciclev10023984m.g, Ciclev10024019m.g, Ciclev10024055m.g, Ciclev10024153m.g, Ciclev10024293m.g, Ciclev10024323m.g, Ciclev10024335m.g, Ciclev10024416m.g, Ciclev10024448m.g, Ciclev10024492m.g, Ciclev10024521m.g, Ciclev10024573m.g, Ciclev10024578m.g, Ciclev10024681m.g, Ciclev10024683m.g, Ciclev10024684m.g,
Ciclev10024723m.g, Ciclev10024739m.g, Ciclev10024761m.g, Ciclev10024766m.g, Ciclev10024788m.g, Ciclev10024831m.g, Ciclev10024864m.g, Ciclev10024866m.g, Ciclev10024868m.g, Ciclev10024879m.g, Ciclev10024944m.g, Ciclev10024956m.g, Ciclev10024970m.g, Ciclev10024972m.g, Ciclev10024985m.g, Ciclev10025040m.g, Ciclev10025166m.g, Ciclev10025178m.g, Ciclev10025184m.g, Ciclev10025238m.g, Ciclev10025241m.g, Ciclev10025416m.g, Ciclev10025430m.g, Ciclev10025441m.g, Ciclev10025487m.g,
Ciclev10025584m.g, Ciclev10025621m.g, Ciclev10025661m.g, Ciclev10025676m.g, Ciclev10025701m.g, Ciclev10025716m.g, Ciclev10025777m.g, Ciclev10025790m.g, Ciclev10025798m.g, Ciclev10025803m.g, Ciclev10025838m.g, Ciclev10025879m.g, Ciclev10025884m.g, Ciclev10025922m.g, Ciclev10025941m.g, Ciclev10025944m.g, Ciclev10026001m.g, Ciclev10026018m.g, Ciclev10026028m.g, Ciclev10026059m.g, Ciclev10026139m.g, Ciclev10026199m.g, Ciclev10026222m.g, Ciclev10026223m.g, Ciclev10026247m.g,
Ciclev10026275m.g, Ciclev10026314m.g, Ciclev10026329m.g, Ciclev10026347m.g, Ciclev10026393m.g, Ciclev10026408m.g, Ciclev10026431m.g, Ciclev10026481m.g, Ciclev10026489m.g, Ciclev10026517m.g, Ciclev10026595m.g, Ciclev10026684m.g, Ciclev10026688m.g, Ciclev10026787m.g, Ciclev10026848m.g, Ciclev10026849m.g, Ciclev10026850m.g, Ciclev10026887m.g, Ciclev10026892m.g, Ciclev10026917m.g, Ciclev10026988m.g, Ciclev10026998m.g, Ciclev10027000m.g, Ciclev10027128m.g, Ciclev10027158m.g,
Ciclev10027195m.g, Ciclev10027224m.g, Ciclev10027240m.g, Ciclev10027287m.g, Ciclev10027317m.g, Ciclev10027329m.g, Ciclev10027356m.g, Ciclev10027376m.g, Ciclev10027407m.g, Ciclev10027465m.g, Ciclev10027481m.g, Ciclev10027653m.g, Ciclev10027663m.g, Ciclev10027721m.g, Ciclev10027722m.g, Ciclev10027816m.g, Ciclev10027821m.g, Ciclev10027838m.g, Ciclev10027855m.g, Ciclev10027864m.g, Ciclev10027904m.g, Ciclev10027941m.g, Ciclev10027951m.g, Ciclev10027952m.g, Ciclev10027972m.g,
Ciclev10027979m.g, Ciclev10027997m.g, Ciclev10028023m.g, Ciclev10028118m.g, Ciclev10028181m.g, Ciclev10028384m.g, Ciclev10028420m.g, Ciclev10028468m.g, Ciclev10028505m.g, Ciclev10028573m.g, Ciclev10028626m.g, Ciclev10028715m.g, Ciclev10028757m.g, Ciclev10028783m.g, Ciclev10028806m.g, Ciclev10028824m.g, Ciclev10028859m.g, Ciclev10028873m.g, Ciclev10028896m.g, Ciclev10028965m.g, Ciclev10028967m.g, Ciclev10028981m.g, Ciclev10028984m.g, Ciclev10029012m.g, Ciclev10029190m.g,
Ciclev10029197m.g, Ciclev10029296m.g, Ciclev10029317m.g, Ciclev10029424m.g, Ciclev10029431m.g, Ciclev10029463m.g, Ciclev10029545m.g, Ciclev10029593m.g, Ciclev10029602m.g, Ciclev10029604m.g, Ciclev10029672m.g, Ciclev10029696m.g, Ciclev10029743m.g, Ciclev10029756m.g, Ciclev10029775m.g, Ciclev10029797m.g, Ciclev10029842m.g, Ciclev10029903m.g, Ciclev10029944m.g, Ciclev10029995m.g, Ciclev10030014m.g, Ciclev10030031m.g, Ciclev10030115m.g, Ciclev10030233m.g, Ciclev10030236m.g,
Ciclev10030240m.g, Ciclev10030322m.g, Ciclev10030327m.g, Ciclev10030362m.g, Ciclev10030415m.g, Ciclev10030423m.g, Ciclev10030478m.g, Ciclev10030525m.g, Ciclev10030625m.g, Ciclev10030699m.g, Ciclev10030750m.g, Ciclev10030810m.g, Ciclev10030813m.g, Ciclev10030839m.g, Ciclev10030876m.g, Ciclev10030977m.g, Ciclev10031013m.g, Ciclev10031045m.g, Ciclev10031052m.g, Ciclev10031175m.g, Ciclev10031216m.g, Ciclev10031221m.g, Ciclev10031225m.g, Ciclev10031236m.g, Ciclev10031270m.g,
Ciclev10031332m.g, Ciclev10031360m.g, Ciclev10031371m.g, Ciclev10031389m.g, Ciclev10031442m.g, Ciclev10031507m.g, Ciclev10031526m.g, Ciclev10031540m.g, Ciclev10031554m.g, Ciclev10031569m.g, Ciclev10031861m.g, Ciclev10031873m.g, Ciclev10031898m.g, Ciclev10032123m.g, Ciclev10032207m.g, Ciclev10032240m.g, Ciclev10032298m.g, Ciclev10032444m.g, Ciclev10032489m.g, Ciclev10032532m.g, Ciclev10032601m.g, Ciclev10032658m.g, Ciclev10032761m.g, Ciclev10032765m.g, Ciclev10032864m.g,
Ciclev10032878m.g, Ciclev10032900m.g, Ciclev10032930m.g, Ciclev10032982m.g, Ciclev10033157m.g, Ciclev10033226m.g, Ciclev10033249m.g, Ciclev10033311m.g, Ciclev10033330m.g, Ciclev10033355m.g, Ciclev10033399m.g, Ciclev10033475m.g, Ciclev10033497m.g, Ciclev10033510m.g, Ciclev10033547m.g, Ciclev10033548m.g, Ciclev10033590m.g, Ciclev10033635m.g, Ciclev10033657m.g, Ciclev10033740m.g, Ciclev10033769m.g, Ciclev10033783m.g, Ciclev10033786m.g, Ciclev10033795m.g, Ciclev10033804m.g,
Ciclev10033821m.g, Ciclev10033825m.g, Ciclev10033838m.g, Ciclev10033840m.g, Ciclev10033845m.g, Ciclev10033922m.g, Ciclev10033993m.g
